MapMan bin: DNA damage response > DNA damage sensing and signalling > ATR pathway > ATR-ATRIP transducer kinase complex > kinase component ATR
Species: Zea mays
Database: MapMan bin assignment (MapMan store resource 537)
Identifier: 14.1.2.3.1
Parent bin: DNA damage response > DNA damage sensing and signalling > ATR pathway > ATR-ATRIP transducer kinase complex

Genes assigned to this bin (1):
- LOC103626462 (serine/threonine-protein kinase ATR)
